L-threonine degradation via propanoate pathway in Youngiibacter fragilis 232.1

Class: Amino-acid degradation. Proteins placed by automatic annotation (unreviewed entries).

Sub-pathway: propanoate from L-threonine
Step 1 of 4: threonine ammonia-lyase (EC 4.3.1.19). Genes: T472_0215955 (V7I0A4)
  L-threonine = 2-oxobutanoate + NH4(+) [RHEA:22108]
